Heparin biosynthesis in Odontophorus gujanensis

Class: Glycan metabolism. Proteins placed by automatic annotation (unreviewed entries).

Member: heparosan-N-sulfate-glucuronate 5-epimerase (EC 5.1.3.17). Genes: Glce (ODOGUJ_R05311, A0A7K9YJL5)
  [heparosan-N-sulfate](n) = [heparan-N-sulfate](n) [RHEA:20197]
Member: [heparan sulfate]-glucosamine N-sulfotransferase (EC 2.8.2.8). Genes: Ndst1 (ODOGUJ_R03483, A0A7K9YYW2)
  alpha-D-glucosaminyl-[heparan sulfate](n) + 3'-phosphoadenylyl sulfate = N-sulfo-alpha-D-glucosaminyl-[heparan sulfate](n) + adenosine 3',5'-bisphosphate + 2 H(+) [RHEA:21980]
Other members. Genes: Ndst2 (ODOGUJ_R06198, A0A7K9YMM5), Ndst4 (ODOGUJ_R05048, A0A7K9Z4H6)
